Acetoin degradation in Shouchella lonarensis

Class: Ketone degradation. Proteins placed by automatic annotation (unreviewed entries).

Other members. Genes: SAMN05421737_10141 (A0A1G6GH71)
